Pathway: Acarbose and validamycin biosynthesis - Capnocytophaga gingivalis
KEGG pathway cgh00525
Organism: Capnocytophaga gingivalis (Prokaryotes > Bacteria > Bacteroidota > Capnocytophaga)
Projected from a reference pathway through KEGG orthologs, so not all of it need apply to this organism.
Class: Metabolism > Biosynthesis of other secondary metabolites

Reactions:
D-Glucose 1-phosphate => dTDP-glucose. dTTP + D-Glucose 1-phosphate <=> Diphosphate + dTDP-glucose (R02328, EC 2.7.7.24). Catalysed by glucose-1-phosphate thymidylyltransferase: rfbA (CGC50_03590).
dTDP-glucose => dTDP-4-oxo-6-deoxy-D-glucose. dTDP-glucose <=> dTDP-4-oxo-6-deoxy-D-glucose + H2O (R06513, EC 4.2.1.46). Catalysed by dTDP-glucose 4,6-dehydratase: rfbB (CGC50_03605).

Compounds on the reference map, across all species:
D-Glucose 1-phosphate; dTDP-glucose; dTDP-4-amino-4,6-dideoxy-D-glucose; Acarbose; dTDP-4-oxo-6-deoxy-D-glucose; Validamycin A; 2-epi-5-epi-Valiolone; 2-epi-5-epi-Valiolone 7-phosphate; 5-epi-Valiolone 7-phosphate; 5-epi-Valiolone; 2-Keto-5-epi-valiolone; Valienone; Valienone 7-phosphate; Salbostatin; Cetoniacytone A; Validoxylamine A; alpha-D-Sedoheptulopyranose 7-phosphate; Acarbose 7IV-phosphate; 5-epi-Valiolol 7-phosphate; 1-epi-Valienol 7-phosphate; 1,7-Diphospho-1-epi-valienol; NDP-1-epi-valienol 7-phosphate; dTDP-acarviose-7-phosphate; 1-epi-Valienol 1-phosphate; NDP-1-epi-valienol; Salbostatin 6'-phosphate; Validamine 7-phosphate; Validone 7-phosphate; Validoxylamine A 7'-phosphate; 2-Amino-5-epi-valiolone; 2-Aminovalienone; Cetoniacytone B; Validamycin B; Valienol 1-phosphate; GDP-valienol; Valienol 7-phosphate

Related pathways:
Pentose phosphate pathway; Amino sugar and nucleotide sugar metabolism
